Organism: Eutrema salsugineum
Source: PlantRegMap
Method: promoter scan with the factor's binding motif, no further support

Genes with the motif in their promoter (128):
Thhalv10000507m.g, Thhalv10000559m.g, Thhalv10000720m.g, Thhalv10001062m.g, Thhalv10001211m.g, Thhalv10002361m.g, Thhalv10002775m.g, Thhalv10002897m.g, Thhalv10003387m.g, Thhalv10003883m.g, Thhalv10003943m.g, Thhalv10004036m.g, Thhalv10004067m.g, Thhalv10004076m.g, Thhalv10004190m.g, Thhalv10004215m.g, Thhalv10004607m.g, Thhalv10004820m.g, Thhalv10005031m.g, Thhalv10005615m.g, Thhalv10005968m.g, Thhalv10006381m.g, Thhalv10006463m.g, Thhalv10006939m.g, Thhalv10007398m.g,
Thhalv10007434m.g, Thhalv10007569m.g, Thhalv10007580m.g, Thhalv10007626m.g, Thhalv10007686m.g, Thhalv10007760m.g, Thhalv10008300m.g, Thhalv10008997m.g, Thhalv10009023m.g, Thhalv10009408m.g, Thhalv10009657m.g, Thhalv10009768m.g, Thhalv10010431m.g, Thhalv10011405m.g, Thhalv10011415m.g, Thhalv10011907m.g, Thhalv10011914m.g, Thhalv10012065m.g, Thhalv10012090m.g, Thhalv10012092m.g, Thhalv10012392m.g, Thhalv10012961m.g, Thhalv10013516m.g, Thhalv10013875m.g, Thhalv10013902m.g,
Thhalv10014262m.g, Thhalv10014497m.g, Thhalv10014567m.g, Thhalv10014955m.g, Thhalv10014961m.g, Thhalv10015141m.g, Thhalv10015151m.g, Thhalv10015199m.g, Thhalv10015295m.g, Thhalv10015385m.g, Thhalv10015720m.g, Thhalv10015983m.g, Thhalv10016114m.g, Thhalv10016283m.g, Thhalv10017221m.g, Thhalv10017328m.g, Thhalv10017492m.g, Thhalv10017536m.g, Thhalv10017883m.g, Thhalv10018248m.g, Thhalv10018349m.g, Thhalv10018585m.g, Thhalv10018742m.g, Thhalv10018920m.g, Thhalv10019037m.g,
Thhalv10019071m.g, Thhalv10019365m.g, Thhalv10019506m.g, Thhalv10019570m.g, Thhalv10019708m.g, Thhalv10020706m.g, Thhalv10020996m.g, Thhalv10021050m.g, Thhalv10022204m.g, Thhalv10022287m.g, Thhalv10022543m.g, Thhalv10022573m.g, Thhalv10022803m.g, Thhalv10023053m.g, Thhalv10023159m.g, Thhalv10023387m.g, Thhalv10023422m.g, Thhalv10023797m.g, Thhalv10023862m.g, Thhalv10023998m.g, Thhalv10024346m.g, Thhalv10024775m.g, Thhalv10024879m.g, Thhalv10025000m.g, Thhalv10025052m.g,
Thhalv10025306m.g, Thhalv10025352m.g, Thhalv10026162m.g, Thhalv10026339m.g, Thhalv10026611m.g, Thhalv10026946m.g, Thhalv10027258m.g, Thhalv10027372m.g, Thhalv10027590m.g, Thhalv10027806m.g, Thhalv10027984m.g, Thhalv10028014m.g, Thhalv10028084m.g, Thhalv10028274m.g, Thhalv10028309m.g, Thhalv10028342m.g, Thhalv10028373m.g, Thhalv10028461m.g, Thhalv10028554m.g, Thhalv10028580m.g, Thhalv10028760m.g, Thhalv10028934m.g, Thhalv10029017m.g, Thhalv10029143m.g, Thhalv10029206m.g,
Thhalv10029253m.g, Thhalv10029385m.g, Thhalv10029498m.g

Regulon: Thhalv10008146m.g targets
